A KEGG organism pathway
Organism: Acanthisitta chloris (rifleman) (Eukaryotes > Animals > Birds > Passeriformes)
Projected from a reference pathway through KEGG orthologs, so not all of it need apply to this organism.

[Genes]
- FUT8 (103808679): LOW QUALITY PROTEIN: alpha-(1,6)-fucosyltransferase [K00717; EC 2.4.1.68]
- B4GALT1 (103801382): beta-1,4-galactosyltransferase 1 [K07966; EC 2.4.1.22, 2.4.1.90, 2.4.1.38, 2.4.1.-]
- B4GALT2 (103797731): LOW QUALITY PROTEIN: beta-1,4-galactosyltransferase 2 [K07967; EC 2.4.1.22, 2.4.1.90, 2.4.1.38, 2.4.1.-]
- B4GALT3 (103806854): beta-1,4-galactosyltransferase 3 [K07968; EC 2.4.1.90, 2.4.1.38, 2.4.1.-]
- B3GNT2 (103811624): UDP-GlcNAc:betaGal beta-1,3-N-acetylglucosaminyltransferase 2 [K00741; EC 2.4.1.149]
- 103806415: carbohydrate sulfotransferase 5-like [K09671; EC 2.8.2.-]
- B4GALT4 (103806959): beta-1,4-galactosyltransferase 4 [K07969; EC 2.4.1.90, 2.4.1.275, 2.4.1.-]
- B3GNT7 (103801656): UDP-GlcNAc:betaGal beta-1,3-N-acetylglucosaminyltransferase 7 [K09664; EC 2.4.1.-]
- CHST1 (103806827): LOW QUALITY PROTEIN: carbohydrate sulfotransferase 1 [K01022; EC 2.8.2.21]
- ST3GAL3 (103797978): CMP-N-acetylneuraminate-beta-1,4-galactoside alpha-2,3-sialyltransferase [K00781; EC 2.4.3.6]
- 103803272: LOW QUALITY PROTEIN: carbohydrate sulfotransferase 2-like [K04745; EC 2.8.2.-]
- CHST4 (103798056): carbohydrate sulfotransferase 4 [K04746; EC 2.8.2.-]
- ST3GAL1 (103804333): CMP-N-acetylneuraminate-beta-galactosamide- alpha-2,3-sialyltransferase 1 [K00780; EC 2.4.3.2, 2.4.3.4]
- ST3GAL2 (103807415): CMP-N-acetylneuraminate-beta-galactosamide- alpha-2,3-sialyltransferase 2 [K03368; EC 2.4.3.2, 2.4.3.4]

Name of this pathway: Glycosaminoglycan biosynthesis - keratan sulfate - Acanthisitta chloris (rifleman)
KEGG pathway achl00533
Class: Metabolism > Glycan biosynthesis and metabolism
